# Cocaine addiction - Rhinolophus ferrumequinum (greater horseshoe bat)
KEGG pathway rfq05030
Organism: Rhinolophus ferrumequinum (greater horseshoe bat) (Eukaryotes > Animals > Mammals > Chiroptera)
Genes are placed on KEGG's reference pathway by orthology. The organism may not use every step.
Class: Human Diseases > Substance dependence

[Interactions and regulation (reference wiring, genes placed by orthology)]
  L-Glutamate activates GRM2/GRM3.
  GRM2/GRM3 activates GNAI1/GNAI3/GNAI2.
  GNAI1/GNAI3/GNAI2 inhibits ADCY5.
  ADCY5 activates 3',5'-Cyclic AMP.
  3',5'-Cyclic AMP activates PRKACB/PRKACA.
  Dopamine activates DRD1 and DRD2.
  DRD2 activates GNAI1/GNAI3/GNAI2.
  DRD1 activates GNAS/117015708 [GNAS].
  GNAS/117015708 [GNAS] activates ADCY5.
  Cocaine (USP) inhibits SLC6A3.
  PRKACB/PRKACA activates CREB1 group (CREB1, ATF2, ATF4, CREB3L4, CREB3L2, CREB3L1, CREB3, CREB3L3, CREB5, ATF6B).
  CREB1 group induces expression of PDYN and BDNF.
  GPSM1 inhibits GNAI1/GNAI3/GNAI2.
  RGS9 inhibits GNAI1/GNAI3/GNAI2.
  GRIN1 group (GRIN1, GRIN2A, GRIN2B, GRIN2C, GRIN2D, GRIN3A, GRIN3B) binds DLG4.
  CDK5R1 binds CDK5.
  CDK5 activates DLG4 and PPP1R1B by phosphorylation.
  PPP1R1B inhibits PRKACB/PRKACA.
  The complex of JUN + FOSB induces expression of GRIA2, NFKB1/RELA and CDK5.

[Genes]
  117022945: amine oxidase [flavin-containing] A [K00274; EC 1.4.3.4]
  MAOB (117027707): amine oxidase [flavin-containing] B [K00274; EC 1.4.3.4]
  TH (117030018): tyrosine 3-monooxygenase [K00501; EC 1.14.16.2]
  DDC (117012174): aromatic-L-amino-acid decarboxylase isoform X1 [K01593; EC 4.1.1.28, 4.1.1.105]
  CDK5 (117018286): cyclin-dependent-like kinase 5 [K02090; EC 2.7.11.22]
  NFKB1 (117022439): nuclear factor NF-kappa-B p105 subunit isoform X1 [K02580]
  DRD1 (117016476): D(1A) dopamine receptor [K04144]
  DRD2 (117031342): D(2) dopamine receptor isoform X1 [K04145]
  PRKACB (117027001): cAMP-dependent protein kinase catalytic subunit beta isoform X1 [K04345; EC 2.7.11.11]
  PRKACA (117037860): cAMP-dependent protein kinase catalytic subunit alpha [K04345; EC 2.7.11.11]
  BDNF (117029758): LOW QUALITY PROTEIN: brain-derived neurotrophic factor [K04355]
  ATF4 (117028134): cyclic AMP-dependent transcription factor ATF-4 [K04374]
  JUN (117027175): transcription factor AP-1 [K04448]
  ATF2 (117025773): cyclic AMP-dependent transcription factor ATF-2 isoform X1 [K04450]
  GRM2 (117036546): metabotropic glutamate receptor 2 [K04605]
  GRM3 (117012514): metabotropic glutamate receptor 3 [K04606]
  GNAI1 (117012484): guanine nucleotide-binding protein G(i) subunit alpha-1 [K04630]
  GNAI3 (117014645): guanine nucleotide-binding protein G(i) subunit alpha [K04630]
  GNAI2 (117036905): guanine nucleotide-binding protein G(i) subunit alpha-2 [K04630]
  GNAS (117015705): guanine nucleotide-binding protein G(s) subunit alpha isoforms XLas isoform X1 [K04632]
  117015708: neuroendocrine secretory protein 55 [K04632]
  RELA (117030742): transcription factor p65 isoform X1 [K04735]
  SLC6A3 (117024975): solute carrier family 6 (neurotransmitter transporter, dopamine) member 3 [K05036]
  GRIA2 (117037765): glutamate receptor 2 isoform X1 [K05198]
  GRIN1 (117031907): glutamate receptor ionotropic, NMDA 1 isoform X1 [K05208]
  GRIN2A (117019640): glutamate receptor ionotropic, NMDA 2A [K05209]
  GRIN2B (117029473): glutamate receptor ionotropic, NMDA 2B [K05210]
  GRIN2C (117013780): glutamate receptor ionotropic, NMDA 2C isoform X1 [K05211]
  GRIN2D (117034330): glutamate receptor ionotropic, NMDA 2D [K05212]
  GRIN3A (117032504): glutamate receptor ionotropic, NMDA 3A [K05213]
  GRIN3B (117037567): glutamate receptor ionotropic, NMDA 3B [K05214]
  CREB1 (117025697): cyclic AMP-responsive element-binding protein 1 isoform X1 [K05870]
  ADCY5 (117031053): adenylate cyclase type 5 isoform X1 [K08045; EC 4.6.1.1]
  SLC18A2 (117036440): MFS transporter, DHA1 family, solute carrier family 18 (vesicular amine transporter), member A1/2 [K08155]
  SLC18A1 (117038047): MFS transporter, DHA1 family, solute carrier family 18 (vesicular amine transporter), member A1/2 [K08155]
  FOSB (117035643): protein fosB isoform X1 [K09029]
  CREB5 (117012438): cyclic AMP-responsive element-binding protein 5 isoform X1 [K09047]
  CREB3L4 (117015251): cyclic AMP-responsive element-binding protein 3-like protein 4 isoform X1 [K09048]
  CREB3L2 (117018063): cyclic AMP-responsive element-binding protein 3-like protein 2 isoform X1 [K09048]
  CREB3L1 (117031331): cyclic AMP-responsive element-binding protein 3-like protein 1 [K09048]
  CREB3 (117031476): cyclic AMP-responsive element-binding protein 3 [K09048]
  CREB3L3 (117037901): cyclic AMP-responsive element-binding protein 3-like protein 3 isoform X1 [K09048]
  ATF6B (117016491): cyclic AMP-dependent transcription factor ATF-6 beta [K09049]
  CDK5R1 (117013954): cyclin-dependent kinase 5 activator 1 [K11716]
  DLG4 (117012845): discs large protein 4 [K11828]
  RGS9 (117013818): regulator of G-protein signaling 9 [K13765]
  PPP1R1B (117012976): protein phosphatase 1 regulatory subunit 1B [K15494]
  GPSM1 (117031981): G-protein signaling modulator 1 [K15839]
  PDYN (117015702): proenkephalin-B [K15840]
